Phenylalanine, tyrosine and tryptophan biosynthesis - Sporomusa ovata
KEGG pathway sova00400
Organism: Sporomusa ovata (Prokaryotes > Bacteria > other Bacillota > Sporomusa)
The steps and any description are KEGG's general ones. This genome's genes are matched to them by orthology.
Only part of this genome's gene assignments is listed here.
Class: Metabolism > Amino acid metabolism

## Shikimate pathway, phosphoenolpyruvate + erythrose-4P => chorismate (module M00022, complete in this genome)
1) Phosphoenolpyruvate + D-Erythrose 4-phosphate => 2-Dehydro-3-deoxy-D-arabino-heptonate 7-phosphate. Phosphoenolpyruvate + D-Erythrose 4-phosphate + H2O <=> 2-Dehydro-3-deoxy-D-arabino-heptonate 7-phosphate + Orthophosphate (R01826, EC 2.5.1.54). Catalysed by 3-deoxy-7-phosphoheptulonate synthase: aroF_1 (SOV_23410), aroF_2 (SOV_23540), aroF_3 (SOV_24580), aroF_4 (SOV_33740).
2) 2-Dehydro-3-deoxy-D-arabino-heptonate 7-phosphate => 3-Dehydroquinate. 2-Dehydro-3-deoxy-D-arabino-heptonate 7-phosphate <=> 3-Dehydroquinate + Orthophosphate (R03083, EC 4.2.3.4). Catalysed by 3-dehydroquinate synthase: aroB (SOV_16170).
3) 3-Dehydroquinate <=> 3-Dehydroshikimate. 3-Dehydroquinate <=> 3-Dehydroshikimate + H2O (R03084, EC 4.2.1.10). Catalysed by 3-dehydroquinate dehydratase II: aroQ (SOV_21620).
4) 3-Dehydroshikimate <=> Shikimate. Shikimate + NADP+ <=> 3-Dehydroshikimate + NADPH + H+ (R02413, EC 1.1.1.25). Catalysed by shikimate dehydrogenase: aroE (SOV_15990).
5) Shikimate => Shikimate 3-phosphate. ATP + Shikimate <=> ADP + Shikimate 3-phosphate (R02412, EC 2.7.1.71). Catalysed by shikimate kinase: aroK (SOV_16160).
6) Shikimate 3-phosphate <=> 5-O-(1-Carboxyvinyl)-3-phosphoshikimate. Phosphoenolpyruvate + Shikimate 3-phosphate <=> Orthophosphate + 5-O-(1-Carboxyvinyl)-3-phosphoshikimate (R03460, EC 2.5.1.19). Catalysed by 3-phosphoshikimate 1-carboxyvinyltransferase: aroA1 (SOV_24590).
7) 5-O-(1-Carboxyvinyl)-3-phosphoshikimate => Chorismate. 5-O-(1-Carboxyvinyl)-3-phosphoshikimate <=> Chorismate + Orthophosphate (R01714, EC 4.2.3.5). Catalysed by chorismate synthase: aroC (SOV_16130).

## Tryptophan biosynthesis, chorismate => tryptophan (module M00023, complete in this genome)
1) Chorismate => Anthranilate. Chorismate + Ammonia <=> Anthranilate + Pyruvate + H2O (R00985, EC 4.1.3.27). Catalysed by anthranilate synthase component I: trpE (SOV_24120); anthranilate synthase component II: trpG (SOV_24130). Alternatively: Chorismate + L-Glutamine <=> Anthranilate + Pyruvate + L-Glutamate (R00986, EC 4.1.3.27). Catalysed by anthranilate synthase component I: trpE; anthranilate synthase component II: trpG.
2) Anthranilate <=> N-(5-Phospho-D-ribosyl)anthranilate. N-(5-Phospho-D-ribosyl)anthranilate + Diphosphate <=> Anthranilate + 5-Phospho-alpha-D-ribose 1-diphosphate (R01073, EC 2.4.2.18). Catalysed by anthranilate phosphoribosyltransferase: trpD (SOV_24070).
3) N-(5-Phospho-D-ribosyl)anthranilate <=> 1-(2-Carboxyphenylamino)-1-deoxy-D-ribulose 5-phosphate (R03509, EC 5.3.1.24). Catalysed by phosphoribosylanthranilate isomerase: trpF (SOV_24080).
4) 1-(2-Carboxyphenylamino)-1-deoxy-D-ribulose 5-phosphate <=> Indoleglycerol phosphate. 1-(2-Carboxyphenylamino)-1-deoxy-D-ribulose 5-phosphate <=> Indoleglycerol phosphate + CO2 + H2O (R03508, EC 4.1.1.48). Catalysed by indole-3-glycerol phosphate synthase: trpC (SOV_24090).
5) Indoleglycerol phosphate <=> L-Tryptophan. L-Serine + Indoleglycerol phosphate <=> L-Tryptophan + D-Glyceraldehyde 3-phosphate + H2O (R02722, EC 4.2.1.20). Catalysed by tryptophan synthase alpha chain: trpA (SOV_24110); tryptophan synthase beta chain: trpB_1 (SOV_24100); tryptophan synthase beta chain: trpB_2 (SOV_31680).

## Phenylalanine biosynthesis, chorismate => phenylpyruvate => phenylalanine (module M00024, partly present)
1) Chorismate <=> Prephenate (R01715, EC 5.4.99.5). Catalysed by chorismate mutase: SOV_24740.
2) Prephenate => Phenylpyruvate. Prephenate <=> Phenylpyruvate + H2O + CO2 (R01373, EC 4.2.1.51). Catalysed by prephenate dehydratase: pheA (SOV_24150).
3) Phenylpyruvate <=> L-Phenylalanine. L-Phenylalanine + 2-Oxoglutarate <=> Phenylpyruvate + L-Glutamate (R00694, EC 2.6.1.1, 2.6.1.9). Catalysed by histidinol-phosphate aminotransferase: hisC2 (SOV_36720), SOV_43330; aspartate aminotransferase: aspC (SOV_31470).

## Tyrosine biosynthesis, chorismate => HPP => tyrosine (module M00025, partly present)
1) Chorismate <=> Prephenate. Reaction R01715 (SOV_24740), as in step 1 of module M00024.
2) Prephenate <=> 3-(4-Hydroxyphenyl)pyruvate. Prephenate + NAD+ <=> 3-(4-Hydroxyphenyl)pyruvate + CO2 + NADH + H+ (R01728, EC 1.3.1.12). Catalysed by prephenate dehydrogenase: SOV_23550.
3) 3-(4-Hydroxyphenyl)pyruvate <=> L-Tyrosine. L-Tyrosine + 2-Oxoglutarate <=> 3-(4-Hydroxyphenyl)pyruvate + L-Glutamate (R00734, EC 2.6.1.1, 2.6.1.9). Catalysed by histidinol-phosphate aminotransferase: hisC2, SOV_43330; aspartate aminotransferase: aspC.

## Further reactions
* L-Arogenate => L-Phenylalanine. L-Arogenate <=> L-Phenylalanine + H2O + CO2 (R00691, EC 4.2.1.51). Catalysed by prephenate dehydratase: pheA.
* Indoleglycerol phosphate <=> Indole. Indoleglycerol phosphate <=> Indole + D-Glyceraldehyde 3-phosphate (R02340, EC 4.2.1.20). Catalysed by tryptophan synthase alpha chain: trpA; tryptophan synthase beta chain: trpB_1; tryptophan synthase beta chain: trpB_2.
* Indole => L-Tryptophan. L-Serine + Indole <=> L-Tryptophan + H2O (R00674, EC 4.2.1.20). Catalysed by tryptophan synthase alpha chain: trpA; tryptophan synthase beta chain: trpB_1; tryptophan synthase beta chain: trpB_2.

## Modules complete in this genome
* Shikimate pathway, phosphoenolpyruvate + erythrose-4P => chorismate (M00022)
* Tryptophan biosynthesis, chorismate => tryptophan (M00023)
